Path2Models BMID000000141556: Folate biosynthesis
Organism: Bradyrhizobium sp. S23321
18 reactions and 17 genes.
The model assigns no subsystems; reactions are grouped by the KEGG pathway of their KEGG reaction, so a group may be only a fragment of its pathway. Arrows are two-way because the pipeline did not curate directions.

- H(+) + dihydrofolate(2-) + ADP + phosphate <-> ATP + L-glutamate + 7,8-dihydropteroate in the intracellular. 7,8-dihydropteroate:L-glutamate ligase (ADP-forming) (EC 6.3.2.12, 6.3.2.17), encoded by S23_00850. KEGG R02237.
- 2-Amino-4-hydroxy-6-hydroxymethyl-7,8-dihydropteridine diphosphate + 4-aminobenzoate <-> diphosphate(3-) + 7,8-dihydropteroate in the intracellular. 2-amino-4-hydroxy-6-hydroxymethyl-7,8-dihydropteridine-diphosphate:4-aminobenzoate 2-amino-4-hydroxydihydropteridine-6-methenyltransferase (EC 2.5.1.15), encoded by S23_49380. KEGG R03067.
- H2O + 7,8-dihydropteroate <-> 4-aminobenzoate + 2-amino-6-(hydroxymethyl)-7,8-dihydropteridin-4-ol in the intracellular. 2-amino-4-hydroxy-6-hydroxymethyl-7,8-dihydropteridine:4-aminobenzoate 2-amino-4-hydroxydihydropteridine-6-methenyltransferase (EC 2.5.1.15), encoded by S23_49380. KEGG R03066.
- H(+) + 2-Amino-4-hydroxy-6-hydroxymethyl-7,8-dihydropteridine diphosphate + AMP <-> ATP + 2-amino-6-(hydroxymethyl)-7,8-dihydropteridin-4-ol in the intracellular. ATP:2-amino-4-hydroxy-6-hydroxymethyl-7,8-dihydropteridine 6'-pyrophosphotransferase (EC 2.7.6.3), encoded by S23_49400. KEGG R03503.
- 7,8-dihydroneopterin <-> glycolaldehyde + 2-amino-6-(hydroxymethyl)-7,8-dihydropteridin-4-ol in the intracellular. 2-amino-4-hydroxy-6-(D-erythro-1,2,3-trihydroxypropyl)-7,8-dihydropteridine glycolaldehyde-lyase (EC 4.1.2.25), encoded by S23_49390. KEGG R03504.
- H2O + GTP <-> diphosphate(3-) + cyclic pyranopterin monophosphate hydrate in the intracellular. GTP 8,9-lyase (cyclic pyranopterin monophosphate-forming) (EC 4.1.99.18), encoded by S23_33600 or S23_44970. KEGG R09394.
- cyclic pyranopterin monophosphate hydrate + 2 a sulfur acceptor <-> Molybdopterin in the intracellular. R09395, encoded by S23_61030 or S23_61040. KEGG R09395.
- Tetrahydrofolyl-[Glu](n) + ATP + L-glutamate <-> Tetrahydrofolyl-[Glu](n) + ADP + phosphate in the intracellular. Tetrahydrofolyl-[Glu](n):L-glutamate gamma-ligase (ADP-forming) (EC 6.3.2.17), encoded by S23_00850. KEGG R04241.
- ATP + (6S)-5,6,7,8-tetrahydrofolate + L-glutamate <-> a tetrahydrofolate-glutamate + ADP + phosphate in the intracellular. Tetrahydrofolate:L-glutamate gamma-ligase (ADP-forming) (EC 6.3.2.17), encoded by S23_00850. KEGG R00942.
- H(+) + H2O + GTP <-> Formamidopyrimidine nucleoside triphosphate in the intracellular. GTP 8,9-hydrolase (EC 3.5.4.16), encoded by S23_23240 or S23_27260. KEGG R00428.
- H2O + Formamidopyrimidine nucleoside triphosphate <-> 2 H(+) + formate + triaminopyrimidine triphosphate in the intracellular. formamidopyrimidine nucleoside triphosphate amidohydrolase (EC 3.5.4.16), encoded by S23_23240 or S23_27260. KEGG R05046.
- H(+) + triaminopyrimidine triphosphate <-> 2,5-Diamino-6-(5'-triphosphoryl-3',4'-trihydroxy-2'-oxopentyl)- amino-4-oxopyrimidine in the intracellular. 2,5-Diaminopyrimidine nucleoside triphosphate mutase (EC 3.5.4.16), encoded by S23_23240 or S23_27260. KEGG R05048.
- H(+) + H2O + 7,8-dihydroneopterin 3'-triphosphate(4-) <-> 2,5-Diamino-6-(5'-triphosphoryl-3',4'-trihydroxy-2'-oxopentyl)- amino-4-oxopyrimidine in the intracellular. 2-Amino-4-hydroxy-6-(erythro-1,2,3-trihydroxypropyl) dihydropteridine triphosphate hydrolase (EC 3.5.4.16), encoded by S23_23240 or S23_27260. KEGG R04639.
- H(+) + H2O + 7-cyano-7-deazaguanine + ADP + phosphate <-> NH4(+) + ATP + 7-carboxy-7-deazaguanine in the intracellular. 7-carboxy-7-carbaguanine:ammonia ligase (ADP-forming) (EC 6.3.4.20), encoded by S23_05440 or S23_36870. KEGG R09978.
- 3 H(+) + 7-cyano-7-deazaguanine + 2 NADPH <-> 7-ammoniomethyl-7-deazaguanine + 2 NADP(+) in the intracellular. 7-aminomethyl-7-carbaguanine:NADP+ oxidoreductase (EC 1.7.1.13), encoded by S23_33760. KEGG R07605.
- 3 H2O + 7,8-dihydroneopterin 3'-triphosphate(4-) <-> 2 H(+) + 3 phosphate + 7,8-dihydroneopterin in the intracellular. 2-Amino-4-hydroxy-6-(erythro-1,2,3-trihydroxypropyl) dihydropteridine triphosphate phosphohydrolase (alkaline optimum) (EC 3.1.3.1), encoded by S23_02980 or S23_03110. KEGG R04620.
- H(+) + triphosphate(4-) + 6-pyruvoyl-5,6,7,8-tetrahydropterin <-> H(+) + 7,8-dihydroneopterin 3'-triphosphate(4-) in the intracellular. 2-amino-4-hydroxy-6-(erythro-1,2,3-trihydroxypropyl) dihydropteridine triphosphate lyase (EC 4.2.3.12), encoded by S23_05460 or S23_55050. KEGG R04286.
- H(+) + H2O + 7,8-dihydroneopterin 3'-triphosphate(4-) <-> 2 H(+) + 6-carboxy-5,6,7,8-tetrahydropterin + triphosphate(4-) + acetaldehyde in the intracellular. 7,8-dihydroneopterin 3'-triphosphate acetaldehyde-lyase (6-carboxy-5,6,7,8-tetrahydropterin and triphosphate-forming) (EC 4.1.2.50), encoded by S23_05460 or S23_55050. KEGG R09959.